A KEGG organism pathway
Organism: Glarea lozoyensis (Eukaryotes > Fungi > Ascomycetes > Leotiomycetes)
Derived from the reference map by orthology, which does not show that the pathway is active here.

## Reaction sequence 1
1. Pyruvate + Thiamin diphosphate => 2-(alpha-Hydroxyethyl)thiamine diphosphate. Pyruvate + Thiamin diphosphate <=> 2-(alpha-Hydroxyethyl)thiamine diphosphate + CO2 (R00014, EC 1.2.4.1). Catalysed by pyruvate dehydrogenase E1 component subunit alpha: GLAREA_12506; pyruvate dehydrogenase E1 component subunit beta: GLAREA_10756.
2. 2-(alpha-Hydroxyethyl)thiamine diphosphate + Enzyme N6-(lipoyl)lysine <=> [Dihydrolipoyllysine-residue acetyltransferase] S-acetyldihydrolipoyllysine + Thiamin diphosphate (R03270, EC 1.2.4.1). Catalysed by pyruvate dehydrogenase E1 component subunit alpha: GLAREA_12506; pyruvate dehydrogenase E1 component subunit beta: GLAREA_10756.
3. [Dihydrolipoyllysine-residue acetyltransferase] S-acetyldihydrolipoyllysine <=> Acetyl-CoA + Enzyme N6-(dihydrolipoyl)lysine. Acetyl-CoA + Enzyme N6-(dihydrolipoyl)lysine <=> CoA + [Dihydrolipoyllysine-residue acetyltransferase] S-acetyldihydrolipoyllysine (R02569, EC 2.3.1.12). Catalysed by pyruvate dehydrogenase E2 component (dihydrolipoyllysine-residue acetyltransferase): GLAREA_08239.
Alternative to steps 1-3: Pyruvate => Acetyl-CoA. Pyruvate + CoA + NAD+ <=> Acetyl-CoA + CO2 + NADH + H+ (R00209, EC 1.2.1.104). Catalysed by pyruvate dehydrogenase E1 component subunit alpha: GLAREA_12506; pyruvate dehydrogenase E1 component subunit beta: GLAREA_10756; dihydrolipoyl dehydrogenase: GLAREA_12425; pyruvate dehydrogenase E2 component (dihydrolipoyllysine-residue acetyltransferase): GLAREA_08239.
4. Enzyme N6-(dihydrolipoyl)lysine <=> Enzyme N6-(lipoyl)lysine. Enzyme N6-(dihydrolipoyl)lysine + NAD+ <=> Enzyme N6-(lipoyl)lysine + NADH + H+ (R07618, EC 1.8.1.4). Catalysed by dihydrolipoyl dehydrogenase: GLAREA_12425.

## Further reactions
(S)-Malate <=> Pyruvate + CO2. (S)-Malate + NADP+ <=> Pyruvate + CO2 + NADPH + H+ (R00216, EC 1.1.1.40). Catalysed by malate dehydrogenase (oxaloacetate-decarboxylating)(NADP+): GLAREA_06238, GLAREA_07146.
Acetyl phosphate <=> Acetate. ATP + Acetate <=> ADP + Acetyl phosphate (R00315, EC 2.7.2.1). Catalysed by acetate kinase: GLAREA_11248.
Oxaloacetate <=> (S)-Malate. (S)-Malate + NAD+ <=> Oxaloacetate + NADH + H+ (R00342, EC 1.1.1.37). Catalysed by malate dehydrogenase: GLAREA_09348, GLAREA_10284.
Phosphoenolpyruvate => Pyruvate. ATP + Pyruvate <=> ADP + Phosphoenolpyruvate (R00200, EC 2.7.1.40). Catalysed by pyruvate kinase: GLAREA_11240.
Acetyl phosphate => Acetate. Acetyl phosphate + H2O <=> Acetate + Orthophosphate (R00317, EC 3.6.1.7). Catalysed by acylphosphatase: GLAREA_09450.
Acetyl-CoA => Acetate. Acetyl-CoA + H2O <=> CoA + Acetate (R00227, EC 3.1.2.1). Catalysed by acetyl-CoA hydrolase: GLAREA_08985.
Acetate <=> Acetyl adenylate. ATP + Acetate <=> Diphosphate + Acetyl adenylate (R00316, EC 6.2.1.1). Catalysed by acetyl-CoA synthetase: GLAREA_03609.
Acetyl adenylate <=> Acetyl-CoA. Acetyl adenylate + CoA <=> AMP + Acetyl-CoA (R00236, EC 6.2.1.1). Catalysed by acetyl-CoA synthetase: GLAREA_03609.
Acetyl-CoA => Acetoacetyl-CoA. 2 Acetyl-CoA <=> CoA + Acetoacetyl-CoA (R00238, EC 2.3.1.9). Catalysed by acetyl-CoA C-acetyltransferase: GLAREA_04174, GLAREA_05373.
Acetyl-CoA => (R)-2-Hydroxybutane-1,2,4-tricarboxylate. Acetyl-CoA + H2O + 2-Oxoglutarate <=> (R)-2-Hydroxybutane-1,2,4-tricarboxylate + CoA (R00271, EC 2.3.3.14). Catalysed by homocitrate synthase: GLAREA_07760.
Acetyl-CoA => (S)-Malate. (S)-Malate + CoA <=> Acetyl-CoA + H2O + Glyoxylate (R00472, EC 2.3.3.9). Catalysed by malate synthase: GLAREA_01627.
(S)-Malate <=> Pyruvate. (S)-Malate + NAD+ <=> Pyruvate + CO2 + NADH + H+ (R00214, EC 1.1.1.38). Catalysed by malate dehydrogenase (oxaloacetate-decarboxylating): GLAREA_08534.
Pyruvate => Oxaloacetate. ATP + Pyruvate + HCO3- <=> ADP + Orthophosphate + Oxaloacetate (R00344, EC 6.4.1.1). Catalysed by pyruvate carboxylase: GLAREA_00402.
Acetyl-CoA => Malonyl-CoA. ATP + Acetyl-CoA + HCO3- <=> ADP + Orthophosphate + Malonyl-CoA (R00742, EC 6.4.1.2). Catalysed by acetyl-CoA carboxylase / biotin carboxylase 1: GLAREA_06013.
Acetyl-CoA => alpha-Isopropylmalate. alpha-Isopropylmalate + CoA <=> Acetyl-CoA + 3-Methyl-2-oxobutanoic acid + H2O (R01213, EC 2.3.3.13). Catalysed by 2-isopropylmalate synthase: GLAREA_02306, GLAREA_10039.
(R)-Lactate => Pyruvate. (R)-Lactate + 2 Ferricytochrome c <=> Pyruvate + 2 Ferrocytochrome c + 2 H+ (R00197, EC 1.1.2.4). Catalysed by D-lactate dehydrogenase (cytochrome): GLAREA_02237, GLAREA_08144, GLAREA_11176.
Pyruvate => (R)-Lactate. Pyruvate + (R)-2-Hydroxyglutarate <=> (R)-Lactate + 2-Oxoglutarate (R11593, EC 1.1.99.40). Catalysed by (R)-2-hydroxyglutarate---pyruvate transhydrogenase: GLAREA_06857.
Oxaloacetate <=> Phosphoenolpyruvate. ATP + Oxaloacetate <=> ADP + Phosphoenolpyruvate + CO2 (R00341, EC 4.1.1.49). Catalysed by phosphoenolpyruvate carboxykinase (ATP): GLAREA_01482.
Phosphoenolpyruvate => Pyruvate. Nucleoside triphosphate + Pyruvate <=> NDP + Phosphoenolpyruvate (R02320, EC 2.7.1.40). Catalysed by pyruvate kinase: GLAREA_11240.
(S)-Malate <=> Fumarate. (S)-Malate <=> Fumarate + H2O (R01082, EC 4.2.1.2). Catalysed by fumarate hydratase, class II: GLAREA_01626.
(S)-Lactate => Pyruvate. (S)-Lactate + 2 Ferricytochrome c <=> Pyruvate + 2 Ferrocytochrome c + 2 H+ (R00196, EC 1.1.2.3). Catalysed by L-lactate dehydrogenase (cytochrome): GLAREA_04829, GLAREA_08323, GLAREA_12823.
Ethanol <=> Acetaldehyde. Ethanol + NADP+ <=> Acetaldehyde + NADPH + H+ (R00746, EC 1.1.1.2). Catalysed by alcohol dehydrogenase (NADP+): GLAREA_01111, GLAREA_01812, GLAREA_10413, GLAREA_12326.
Acetaldehyde <=> Acetate. Acetaldehyde + NAD+ + H2O <=> Acetate + NADH + H+ (R00710, EC 1.2.1.3). Catalysed by aldehyde dehydrogenase (NAD+): GLAREA_01562, GLAREA_03708, GLAREA_08114, GLAREA_08697, GLAREA_12896.
Ethanol <=> Acetaldehyde. Ethanol + NAD+ <=> Acetaldehyde + NADH + H+ (R00754, EC 1.1.1.1). Catalysed by S-(hydroxymethyl)glutathione dehydrogenase / alcohol dehydrogenase: GLAREA_03363; alcohol dehydrogenase, propanol-preferring: GLAREA_01541, GLAREA_07523, GLAREA_07526.
(R)-S-Lactoylglutathione => (R)-Lactate. (R)-S-Lactoylglutathione + H2O <=> Glutathione + (R)-Lactate (R01736, EC 3.1.2.6). Catalysed by hydroxyacylglutathione hydrolase: GLAREA_10291.
(R)-S-Lactoylglutathione <=> Methylglyoxal. (R)-S-Lactoylglutathione <=> Glutathione + Methylglyoxal (R02530, EC 4.4.1.5). Catalysed by lactoylglutathione lyase: GLAREA_01327, GLAREA_08669.

## Compounds on the reference map, across all species
Pyruvate; Acetyl-CoA; Acetate; Oxaloacetate; Succinate; Formate; Thiamin diphosphate; Phosphoenolpyruvate; Malonyl-CoA; Acetaldehyde; Fumarate; (S)-Malate; (S)-Lactate; Acetyl phosphate; (R)-Lactate; Acetoacetyl-CoA; (S)-Lactaldehyde; Ethanol; Methylglyoxal; (R)-Lactaldehyde; (R)-2-Hydroxybutane-1,2,4-tricarboxylate; (R)-2-Ethylmalate; alpha-Isopropylmalate; Acetylenedicarboxylate; (R)-S-Lactoylglutathione; 2-Hydroxyethylenedicarboxylate; 2-(alpha-Hydroxyethyl)thiamine diphosphate; Acetyl adenylate; 2-Propylmalate; Enzyme N6-(lipoyl)lysine; Enzyme N6-(dihydrolipoyl)lysine; [Dihydrolipoyllysine-residue acetyltransferase] S-acetyldihydrolipoyllysine

Name of this pathway: Pyruvate metabolism - Glarea lozoyensis
KEGG pathway glz00620
Class: Metabolism > Carbohydrate metabolism

## Modules complete in this genome
Pyruvate oxidation, pyruvate => acetyl-CoA (M00307)

## Related pathways
Glycolysis / Gluconeogenesis; Citrate cycle (TCA cycle); Fatty acid biosynthesis; Alanine, aspartate and glutamate metabolism; Glycine, serine and threonine metabolism; Valine, leucine and isoleucine biosynthesis; Lysine biosynthesis; Glyoxylate and dicarboxylate metabolism; Propanoate metabolism; Butanoate metabolism; Nicotinate and nicotinamide metabolism
